Organism: Roseiflexus RS-1, genome GCF_000016665.1 (Chloroflexota); 4 of 18 orthologous groups of one pathway present.

- VirB4, Type IV secretion system ATPase VirB4 (COG3451): ROSERS_RS11400 (WP_011956937.1, 618 aa)
- VirB6, Type IV secretion/DNA transfer system core protein VirB6, VirB6//TrbL family (COG3704): ROSERS_RS11375 (WP_011956932.1, 729 aa)
- VirB11, Type IV secretion system ATPase VirB11/Archaellum biosynthesis ATPase ArlI/FlaI (COG0630): ROSERS_RS11355 (WP_157041048.1, 689 aa)
- VirD4, Type IV secretion/DNA transfer system ATPase VirD4/TraG/TraD (COG3505): ROSERS_RS20650 (WP_011958692.1, 976 aa)
Not found in this genome: VirB1 (COG6031), VirB2 (COG3838), VirB3 (COG3702), VirB5 (COG6032), VirB7 (COG6033), VirB8 (COG3736), VirB9 (COG3504), VirB10 (COG2948), VirD2 (COG3843), VirJ (COG3946), TraF (COG4959), TrbD (COG5268), TrbF (COG3701), TrbL (COG3846)

Pathway or system: Type IV secretion system.
